One subsystem of EMBL GEMs Epibacterium ulvae U95, a genome-scale metabolic model of Epibacterium ulvae U95: 11 reactions and 8 genes.
The model file names no subsystems; reactions are grouped by the subsystem or pathway that their identifiers have in BiGG, VMH, KEGG or MetaCyc, so a group may be only a fragment of its pathway.

1. Murein D,D-carboxypeptidase (murein5p3p) (periplasm), EC 3.4.16.4
   H2O + Two linked disacharide pentapeptide and tripeptide murein units (uncrosslinked, middle of chain) => D-Alanine + Two linked disacharide tetrapeptide and tripeptide murein units (uncrosslinked, middle of chain)  (periplasm)
   Genes: WP_090214710.1 or WP_090219391.1 or WP_090221034.1

2. Murein polymerizing transglycosylase
   2 Undecaprenyl-diphospho-N-acetylmuramoyl-(N-acetylglucosamine)-L-ala-D-glu-meso-2,6-diaminopimeloyl-D-ala-D-ala [cytosol] => 2 H+ [cytosol] + 2 Undecaprenyl diphosphate [cytosol] + Two linked disacharide pentapeptide murein units (uncrosslinked, middle of chain) [periplasm]
   Genes: WP_090218510.1 or WP_090219965.1 or WP_090221167.1

3. Murein crosslinking transpeptidase 1A:(A2pm->D-ala) (periplasm)
   Two linked disacharide pentapeptide murein units (uncrosslinked, middle of chain) => D-Alanine + Two disacharide linked murein units, pentapeptide crosslinked tetrapeptide (A2pm->D-ala) (middle of chain)  (periplasm)
   Genes: WP_090220096.1

4. Murein D,D-carboxypeptidase (murein5px4p) (periplasm), EC 3.4.16.4
   H2O + Two disacharide linked murein units, pentapeptide crosslinked tetrapeptide (A2pm->D-ala) (middle of chain) => D-Alanine + Two disacharide linked murein units, tetrapeptide corsslinked tetrapeptide (A2pm->D-ala) (middle of chain)  (periplasm)
   Genes: WP_090214710.1 or WP_090219391.1 or WP_090221034.1

5. Murein crosslinking transpeptidase 1B:(A2pm->A2pm) (periplasm)
   Two linked disacharide pentapeptide murein units (uncrosslinked, middle of chain) => D-Alanyl-D-alanine + Two disacharide linked murein units, pentapeptide corsslinked tripeptide (A2pm->A2pm) (middle of chain)  (periplasm)
   Genes: WP_090220096.1

6. Murein L,D-carboxypeptidase (murein5px3p) (periplasm), EC 3.4.17.13
   H2O + Two disacharide linked murein units, pentapeptide corsslinked tripeptide (A2pm->A2pm) (middle of chain) => D-Alanyl-D-alanine + Two disacharide linked murein units, tripeptide crosslinked tripeptide (A2pm->A2pm) (middle of chain)  (periplasm)

7. Murein D,D-carboxypeptidase (murein5p5p) (periplasm), EC 3.4.16.4
   H2O + Two linked disacharide pentapeptide murein units (uncrosslinked, middle of chain) => D-Alanine + Two linked disacharide pentapeptide and tetrapeptide murein units (uncrosslinked, middle of chain)  (periplasm)
   Genes: WP_090214710.1 or WP_090219391.1 or WP_090221034.1

8. Murein D,D-carboxypeptidase (murein5p4p) (periplasm), EC 3.4.16.4
   H2O + Two linked disacharide pentapeptide and tetrapeptide murein units (uncrosslinked, middle of chain) => D-Alanine + Two linked disacharide tetrapeptide murein units (uncrosslinked, middle of chain)  (periplasm)
   Genes: WP_090214710.1 or WP_090219391.1 or WP_090221034.1

9. Murein polymerizing transglycosylase 2 (three linked units)
   Undecaprenyl-diphospho-N-acetylmuramoyl-(N-acetylglucosamine)-L-ala-D-glu-meso-2,6-diaminopimeloyl-D-ala-D-ala [cytosol] + Two linked disacharide pentapeptide murein units (uncrosslinked, middle of chain) [periplasm] => H+ [cytosol] + Undecaprenyl diphosphate [cytosol] + Three linked disacharide pentapeptide murein units (uncrosslinked, middle of chain) [periplasm]
   Genes: WP_090218800.1

10. Murein crosslinking transpeptidase 1A:(A2pm->D-ala) (periplasm)
   Three linked disacharide pentapeptide murein units (uncrosslinked, middle of chain) => 2 D-Alanine + Three disacharide linked murein units (pentapeptide crosslinked tetrapeptide (A2pm->D-ala) tetrapeptide corsslinked tetrapeptide (A2pm->D-ala)) (middle of chain)  (periplasm)
   Genes: WP_090220096.1

11. Murein D,D-carboxypeptidase (murein5px4px4p) (periplasm), EC 3.4.16.4
   H2O + Three disacharide linked murein units (pentapeptide crosslinked tetrapeptide (A2pm->D-ala) tetrapeptide corsslinked tetrapeptide (A2pm->D-ala)) (middle of chain) => D-Alanine + Three disacharide linked murein units (tetrapeptide crosslinked tetrapeptide (A2pm->D-ala) & tetrapeptide corsslinked tetrapeptide (A2pm->D-ala)) (middle of chain)  (periplasm)
   Genes: WP_090214710.1 or WP_090219391.1 or WP_090221034.1

Subsystem: Murein Biosynthesis